Biosynthesis of various plant secondary metabolites - Burkholderiales bacterium YL45
KEGG pathway bbay00999
Organism: Burkholderiales bacterium YL45 (Prokaryotes > Bacteria > Betaproteobacteria > unclassified Burkholderiales)
Projected from a reference pathway through KEGG orthologs, so not all of it need apply to this organism.
Class: Metabolism > Biosynthesis of other secondary metabolites

Reactions
- L-Methionine => S-Adenosyl-L-methionine. Orthophosphate + Diphosphate + S-Adenosyl-L-methionine <=> ATP + L-Methionine + H2O (R00177, EC 2.5.1.6). Catalysed by S-adenosylmethionine synthetase: A4V04_09265.
- 3-Dehydroshikimate => 3,5-Dehydroshikimate. 3-Dehydroshikimate + NADP+ <=> 3,5-Dehydroshikimate + NADPH + H+ (R12885, EC 1.1.1.25). Catalysed by shikimate dehydrogenase: A4V04_07665.
